Organism: Schrenkiella parvula
Source: MapMan bin assignment (PLAZA 5.0)

Genes assigned to this bin (1):
- Sp2g14920

MapMan bin: Protein biosynthesis > aminoacyl-tRNA synthetase activities > glutamyl-tRNA-dependent amidotransferase complex > component GatA
Identifier: 17.2.8.1
Parent bin: Protein biosynthesis > aminoacyl-tRNA synthetase activities > glutamyl-tRNA-dependent amidotransferase complex
